Vesicle trafficking > post-Golgi trafficking > vesicle tethering > GARP/EARP complexes > GARP-specific component VPS54
Medicago truncatula, MapMan bin assignment (PLAZA 5.0)

Identifier: 22.3.4.8.4
Parent bin: Vesicle trafficking > post-Golgi trafficking > vesicle tethering > GARP/EARP complexes

Genes assigned to this bin (1):
- Medtr2g047908
